AMP biosynthesis via de novo pathway in Fluviicola taffensis DSM 16823

Class: Purine metabolism. Proteins placed by automatic annotation (unreviewed entries).

Sub-pathway: AMP from IMP
Step 1 of 2: adenylosuccinate synthase (EC 6.3.4.4). Genes: purA (Fluta_2440, F2ID31)
  IMP + L-aspartate + GTP = N(6)-(1,2-dicarboxyethyl)-AMP + GDP + phosphate + 2 H(+) [RHEA:15753]
Step 2 of 2: adenylosuccinate lyase (EC 4.3.2.2). Genes: Fluta_2336 (F2IC76)
  (2S)-2-[5-amino-1-(5-phospho-beta-D-ribosyl)imidazole-4-carboxamido]succinate = 5-amino-1-(5-phospho-beta-D-ribosyl)imidazole-4-carboxamide + fumarate [RHEA:23920]
  N(6)-(1,2-dicarboxyethyl)-AMP = fumarate + AMP [RHEA:16853]
